Purine nucleoside salvage in Sulfurihydrogenibium yellowstonense SS-5

Class: Purine metabolism. Proteins placed by automatic annotation (unreviewed entries).

Member: purine-nucleoside phosphorylase (EC 2.4.2.1). Genes: mtnP (SULYE_0554, C4FJ12)
  a purine D-ribonucleoside + phosphate = a purine nucleobase + alpha-D-ribose 1-phosphate [RHEA:19805]
